Regulon: augustus_masked-scaffold00362-abinit-gene-0.10 targets (part 5 of 21)
Species: Castanea mollissima
Database: PlantRegMap

Genes with the motif in their promoter, continued:
augustus_masked-scaffold14197-abinit-gene-0.2, augustus_masked-scaffold14201-abinit-gene-0.2, augustus_masked-scaffold14222-abinit-gene-0.0, augustus_masked-scaffold14241-abinit-gene-0.1, augustus_masked-scaffold14264-abinit-gene-0.0, augustus_masked-scaffold14274-abinit-gene-0.0, augustus_masked-scaffold14307-abinit-gene-0.1, augustus_masked-scaffold14359-abinit-gene-0.2, augustus_masked-scaffold14361-abinit-gene-0.1, augustus_masked-scaffold14368-abinit-gene-0.0, augustus_masked-scaffold14372-abinit-gene-0.1, augustus_masked-scaffold14399-abinit-gene-0.1, augustus_masked-scaffold14460-abinit-gene-0.0, augustus_masked-scaffold14477-abinit-gene-0.3, augustus_masked-scaffold14505-abinit-gene-0.1, augustus_masked-scaffold14510-abinit-gene-0.1, augustus_masked-scaffold14543-abinit-gene-0.1, augustus_masked-scaffold14564-abinit-gene-0.0, augustus_masked-scaffold14581-abinit-gene-0.0, augustus_masked-scaffold14588-abinit-gene-0.1, augustus_masked-scaffold14610-abinit-gene-0.0, augustus_masked-scaffold14646-abinit-gene-0.0, augustus_masked-scaffold14705-abinit-gene-0.0, augustus_masked-scaffold14713-abinit-gene-0.1, augustus_masked-scaffold14716-abinit-gene-0.1,
augustus_masked-scaffold14761-abinit-gene-0.1, augustus_masked-scaffold14829-abinit-gene-0.0, augustus_masked-scaffold14831-abinit-gene-0.1, augustus_masked-scaffold14842-abinit-gene-0.0, augustus_masked-scaffold14910-abinit-gene-0.1, augustus_masked-scaffold14915-abinit-gene-0.0, augustus_masked-scaffold14916-abinit-gene-0.0, augustus_masked-scaffold14916-abinit-gene-0.1, augustus_masked-scaffold14918-abinit-gene-0.1, augustus_masked-scaffold14957-abinit-gene-0.2, augustus_masked-scaffold14999-abinit-gene-0.0, augustus_masked-scaffold15004-abinit-gene-0.0, augustus_masked-scaffold15145-abinit-gene-0.0, augustus_masked-scaffold15220-abinit-gene-0.1, augustus_masked-scaffold15222-abinit-gene-0.0, augustus_masked-scaffold15282-abinit-gene-0.1, augustus_masked-scaffold15282-abinit-gene-0.2, augustus_masked-scaffold15302-abinit-gene-0.0, augustus_masked-scaffold15304-abinit-gene-0.0, augustus_masked-scaffold15318-abinit-gene-0.0, augustus_masked-scaffold15319-abinit-gene-0.0, augustus_masked-scaffold15355-abinit-gene-0.0, augustus_masked-scaffold15453-abinit-gene-0.1, augustus_masked-scaffold15460-abinit-gene-0.1, augustus_masked-scaffold15468-abinit-gene-0.2,
augustus_masked-scaffold15496-abinit-gene-0.1, augustus_masked-scaffold15514-abinit-gene-0.0, augustus_masked-scaffold15524-abinit-gene-0.1, augustus_masked-scaffold15527-abinit-gene-0.1, augustus_masked-scaffold15532-abinit-gene-0.1, augustus_masked-scaffold15544-abinit-gene-0.1, augustus_masked-scaffold15620-abinit-gene-0.0, augustus_masked-scaffold15637-abinit-gene-0.0, augustus_masked-scaffold15646-abinit-gene-0.0, augustus_masked-scaffold15667-abinit-gene-0.0, augustus_masked-scaffold15674-abinit-gene-0.0, augustus_masked-scaffold15675-abinit-gene-0.1, augustus_masked-scaffold15746-abinit-gene-0.0, augustus_masked-scaffold16005-abinit-gene-0.0, augustus_masked-scaffold16016-abinit-gene-0.0, augustus_masked-scaffold16058-abinit-gene-0.0, augustus_masked-scaffold16065-abinit-gene-0.0, augustus_masked-scaffold16070-abinit-gene-0.0, augustus_masked-scaffold16071-abinit-gene-0.1, augustus_masked-scaffold16086-abinit-gene-0.0, augustus_masked-scaffold16124-abinit-gene-0.1, augustus_masked-scaffold16133-abinit-gene-0.0, augustus_masked-scaffold16134-abinit-gene-0.0, augustus_masked-scaffold16195-abinit-gene-0.0, augustus_masked-scaffold16195-abinit-gene-0.1,
augustus_masked-scaffold16217-abinit-gene-0.3, augustus_masked-scaffold16245-abinit-gene-0.0, augustus_masked-scaffold16270-abinit-gene-0.0, augustus_masked-scaffold16276-abinit-gene-0.2, augustus_masked-scaffold16282-abinit-gene-0.0, augustus_masked-scaffold16296-abinit-gene-0.0, augustus_masked-scaffold16298-abinit-gene-0.0, augustus_masked-scaffold16337-abinit-gene-0.1, augustus_masked-scaffold16382-abinit-gene-0.0, augustus_masked-scaffold16394-abinit-gene-0.1, augustus_masked-scaffold16401-abinit-gene-0.0, augustus_masked-scaffold16441-abinit-gene-0.0, augustus_masked-scaffold16523-abinit-gene-0.0, augustus_masked-scaffold16553-abinit-gene-0.2, augustus_masked-scaffold16590-abinit-gene-0.0, augustus_masked-scaffold16633-abinit-gene-0.3, augustus_masked-scaffold16667-abinit-gene-0.0, augustus_masked-scaffold16671-abinit-gene-0.1, augustus_masked-scaffold16681-abinit-gene-0.1, augustus_masked-scaffold16692-abinit-gene-0.0, augustus_masked-scaffold16695-abinit-gene-0.0, augustus_masked-scaffold16731-abinit-gene-0.0, augustus_masked-scaffold16759-abinit-gene-0.1, augustus_masked-scaffold16805-abinit-gene-0.0, augustus_masked-scaffold16814-abinit-gene-0.0,
augustus_masked-scaffold16871-abinit-gene-0.0, augustus_masked-scaffold16892-abinit-gene-0.1, augustus_masked-scaffold16991-abinit-gene-0.2, augustus_masked-scaffold17028-abinit-gene-0.1, augustus_masked-scaffold17063-abinit-gene-0.1, augustus_masked-scaffold17073-abinit-gene-0.1, augustus_masked-scaffold17077-abinit-gene-0.0, augustus_masked-scaffold17175-abinit-gene-0.1, augustus_masked-scaffold17248-abinit-gene-0.2, augustus_masked-scaffold17325-abinit-gene-0.0, augustus_masked-scaffold17335-abinit-gene-0.0, augustus_masked-scaffold17338-abinit-gene-0.0, augustus_masked-scaffold17343-abinit-gene-0.0, augustus_masked-scaffold17350-abinit-gene-0.0, augustus_masked-scaffold17377-abinit-gene-0.0, augustus_masked-scaffold17444-abinit-gene-0.0, augustus_masked-scaffold17511-abinit-gene-0.1, augustus_masked-scaffold17560-abinit-gene-0.0, augustus_masked-scaffold17644-abinit-gene-0.0, augustus_masked-scaffold17663-abinit-gene-0.1, augustus_masked-scaffold17692-abinit-gene-0.0, augustus_masked-scaffold17696-abinit-gene-0.1, augustus_masked-scaffold17717-abinit-gene-0.0, augustus_masked-scaffold17750-abinit-gene-0.0, augustus_masked-scaffold17760-abinit-gene-0.0,
augustus_masked-scaffold17762-abinit-gene-0.0, augustus_masked-scaffold17811-abinit-gene-0.0, augustus_masked-scaffold17842-abinit-gene-0.1, augustus_masked-scaffold17878-abinit-gene-0.0, augustus_masked-scaffold17917-abinit-gene-0.1, augustus_masked-scaffold17956-abinit-gene-0.0, augustus_masked-scaffold17974-abinit-gene-0.0, augustus_masked-scaffold18027-abinit-gene-0.2, augustus_masked-scaffold18122-abinit-gene-0.0, augustus_masked-scaffold18135-abinit-gene-0.0, augustus_masked-scaffold18168-abinit-gene-0.2, augustus_masked-scaffold18214-abinit-gene-0.0, augustus_masked-scaffold18259-abinit-gene-0.0, augustus_masked-scaffold18276-abinit-gene-0.0, augustus_masked-scaffold18279-abinit-gene-0.1, augustus_masked-scaffold18284-abinit-gene-0.1, augustus_masked-scaffold18345-abinit-gene-0.0, augustus_masked-scaffold18386-abinit-gene-0.0, augustus_masked-scaffold18406-abinit-gene-0.1, augustus_masked-scaffold18438-abinit-gene-0.2, augustus_masked-scaffold18440-abinit-gene-0.0, augustus_masked-scaffold18476-abinit-gene-0.1, augustus_masked-scaffold18550-abinit-gene-0.1, augustus_masked-scaffold18579-abinit-gene-0.0, augustus_masked-scaffold18584-abinit-gene-0.0,
augustus_masked-scaffold18638-abinit-gene-0.0, augustus_masked-scaffold18651-abinit-gene-0.0, augustus_masked-scaffold18690-abinit-gene-0.0, augustus_masked-scaffold18700-abinit-gene-0.0, augustus_masked-scaffold18735-abinit-gene-0.1, augustus_masked-scaffold18754-abinit-gene-0.0, augustus_masked-scaffold18841-abinit-gene-0.0, augustus_masked-scaffold18864-abinit-gene-0.0, augustus_masked-scaffold18877-abinit-gene-0.2, augustus_masked-scaffold18883-abinit-gene-0.0, augustus_masked-scaffold18910-abinit-gene-0.1, augustus_masked-scaffold18933-abinit-gene-0.0, augustus_masked-scaffold18956-abinit-gene-0.1, augustus_masked-scaffold18982-abinit-gene-0.1, augustus_masked-scaffold19024-abinit-gene-0.2, augustus_masked-scaffold19037-abinit-gene-0.1, augustus_masked-scaffold19038-abinit-gene-0.0, augustus_masked-scaffold19068-abinit-gene-0.2, augustus_masked-scaffold19076-abinit-gene-0.0, augustus_masked-scaffold19143-abinit-gene-0.0, augustus_masked-scaffold19234-abinit-gene-0.1, augustus_masked-scaffold19241-abinit-gene-0.0, augustus_masked-scaffold19362-abinit-gene-0.0, augustus_masked-scaffold19367-abinit-gene-0.0, augustus_masked-scaffold19384-abinit-gene-0.0,
augustus_masked-scaffold19405-abinit-gene-0.1, augustus_masked-scaffold19427-abinit-gene-0.1, augustus_masked-scaffold19477-abinit-gene-0.0, augustus_masked-scaffold19526-abinit-gene-0.1, augustus_masked-scaffold19543-abinit-gene-0.0, augustus_masked-scaffold19584-abinit-gene-0.0, augustus_masked-scaffold19589-abinit-gene-0.0, augustus_masked-scaffold19636-abinit-gene-0.0, augustus_masked-scaffold19653-abinit-gene-0.0, augustus_masked-scaffold19681-abinit-gene-0.0, augustus_masked-scaffold19704-abinit-gene-0.0, augustus_masked-scaffold19748-abinit-gene-0.0, augustus_masked-scaffold19774-abinit-gene-0.0, augustus_masked-scaffold19807-abinit-gene-0.1, augustus_masked-scaffold19814-abinit-gene-0.0, augustus_masked-scaffold19815-abinit-gene-0.0, augustus_masked-scaffold19845-abinit-gene-0.0, augustus_masked-scaffold19899-abinit-gene-0.0, augustus_masked-scaffold19924-abinit-gene-0.0, augustus_masked-scaffold19964-abinit-gene-0.0, augustus_masked-scaffold20166-abinit-gene-0.0, augustus_masked-scaffold20233-abinit-gene-0.0, augustus_masked-scaffold20279-abinit-gene-0.0, augustus_masked-scaffold20369-abinit-gene-0.1, augustus_masked-scaffold20447-abinit-gene-0.0,
augustus_masked-scaffold20464-abinit-gene-0.0, augustus_masked-scaffold20533-abinit-gene-0.0, augustus_masked-scaffold20555-abinit-gene-0.0, augustus_masked-scaffold20563-abinit-gene-0.0, augustus_masked-scaffold20672-abinit-gene-0.0, augustus_masked-scaffold20702-abinit-gene-0.0, augustus_masked-scaffold20703-abinit-gene-0.0, augustus_masked-scaffold20711-abinit-gene-0.1, augustus_masked-scaffold20719-abinit-gene-0.0, augustus_masked-scaffold20754-abinit-gene-0.0, augustus_masked-scaffold20787-abinit-gene-0.1, augustus_masked-scaffold20855-abinit-gene-0.0, augustus_masked-scaffold20884-abinit-gene-0.0, augustus_masked-scaffold20905-abinit-gene-0.0, augustus_masked-scaffold20927-abinit-gene-0.0, augustus_masked-scaffold20967-abinit-gene-0.1, augustus_masked-scaffold21075-abinit-gene-0.0, augustus_masked-scaffold21136-abinit-gene-0.0, augustus_masked-scaffold21152-abinit-gene-0.2, augustus_masked-scaffold21167-abinit-gene-0.0, augustus_masked-scaffold21270-abinit-gene-0.1, augustus_masked-scaffold21275-abinit-gene-0.0, augustus_masked-scaffold21296-abinit-gene-0.0, augustus_masked-scaffold21317-abinit-gene-0.0, augustus_masked-scaffold21325-abinit-gene-0.0,
augustus_masked-scaffold21356-abinit-gene-0.0, augustus_masked-scaffold21438-abinit-gene-0.0, augustus_masked-scaffold21587-abinit-gene-0.0, augustus_masked-scaffold21593-abinit-gene-0.0, augustus_masked-scaffold21811-abinit-gene-0.0, augustus_masked-scaffold21935-abinit-gene-0.1, augustus_masked-scaffold21998-abinit-gene-0.0, augustus_masked-scaffold22025-abinit-gene-0.0, augustus_masked-scaffold22054-abinit-gene-0.0, augustus_masked-scaffold22070-abinit-gene-0.0, augustus_masked-scaffold22207-abinit-gene-0.2, augustus_masked-scaffold22235-abinit-gene-0.3, augustus_masked-scaffold22349-abinit-gene-0.0, augustus_masked-scaffold22413-abinit-gene-0.0, augustus_masked-scaffold22526-abinit-gene-0.1, augustus_masked-scaffold22538-abinit-gene-0.0, augustus_masked-scaffold22639-abinit-gene-0.0, augustus_masked-scaffold22782-abinit-gene-0.0, augustus_masked-scaffold22862-abinit-gene-0.0, augustus_masked-scaffold22868-abinit-gene-0.0, augustus_masked-scaffold22872-abinit-gene-0.0, augustus_masked-scaffold22926-abinit-gene-0.2, augustus_masked-scaffold22985-abinit-gene-0.0, augustus_masked-scaffold23033-abinit-gene-0.0, augustus_masked-scaffold23036-abinit-gene-0.1,
augustus_masked-scaffold23039-abinit-gene-0.0, augustus_masked-scaffold23085-abinit-gene-0.0, augustus_masked-scaffold23225-abinit-gene-0.1, augustus_masked-scaffold23265-abinit-gene-0.1, augustus_masked-scaffold23466-abinit-gene-0.0, augustus_masked-scaffold23539-abinit-gene-0.0, augustus_masked-scaffold23646-abinit-gene-0.0, augustus_masked-scaffold23703-abinit-gene-0.0, augustus_masked-scaffold23727-abinit-gene-0.0, augustus_masked-scaffold23816-abinit-gene-0.0, augustus_masked-scaffold23912-abinit-gene-0.1, augustus_masked-scaffold23943-abinit-gene-0.0, augustus_masked-scaffold24006-abinit-gene-0.0, augustus_masked-scaffold24321-abinit-gene-0.2, augustus_masked-scaffold24330-abinit-gene-0.1, augustus_masked-scaffold24373-abinit-gene-0.1, augustus_masked-scaffold24373-abinit-gene-0.2, augustus_masked-scaffold24420-abinit-gene-0.0, augustus_masked-scaffold24451-abinit-gene-0.1, augustus_masked-scaffold24535-abinit-gene-0.0, augustus_masked-scaffold24624-abinit-gene-0.0, augustus_masked-scaffold24662-abinit-gene-0.0, augustus_masked-scaffold24684-abinit-gene-0.0, augustus_masked-scaffold24707-abinit-gene-0.0, augustus_masked-scaffold24913-abinit-gene-0.0,
augustus_masked-scaffold24977-abinit-gene-0.0, augustus_masked-scaffold24985-abinit-gene-0.0, augustus_masked-scaffold25057-abinit-gene-0.2, augustus_masked-scaffold25246-abinit-gene-0.0, augustus_masked-scaffold25318-abinit-gene-0.0, augustus_masked-scaffold25404-abinit-gene-0.1, augustus_masked-scaffold25486-abinit-gene-0.0, augustus_masked-scaffold25591-abinit-gene-0.0, augustus_masked-scaffold25629-abinit-gene-0.1, augustus_masked-scaffold25777-abinit-gene-0.0, augustus_masked-scaffold25822-abinit-gene-0.0, augustus_masked-scaffold25823-abinit-gene-0.0, augustus_masked-scaffold25962-abinit-gene-0.0, augustus_masked-scaffold25982-abinit-gene-0.0, augustus_masked-scaffold26143-abinit-gene-0.0, augustus_masked-scaffold26150-abinit-gene-0.0, augustus_masked-scaffold26185-abinit-gene-0.0, augustus_masked-scaffold26455-abinit-gene-0.1, augustus_masked-scaffold26478-abinit-gene-0.2, augustus_masked-scaffold26759-abinit-gene-0.0, augustus_masked-scaffold26787-abinit-gene-0.0, augustus_masked-scaffold26813-abinit-gene-0.0, augustus_masked-scaffold26894-abinit-gene-0.0, augustus_masked-scaffold26934-abinit-gene-0.0, augustus_masked-scaffold26985-abinit-gene-0.0,
augustus_masked-scaffold27076-abinit-gene-0.0, augustus_masked-scaffold27167-abinit-gene-0.0, augustus_masked-scaffold27181-abinit-gene-0.0, augustus_masked-scaffold27306-abinit-gene-0.0, augustus_masked-scaffold27461-abinit-gene-0.0, augustus_masked-scaffold27465-abinit-gene-0.0, augustus_masked-scaffold27471-abinit-gene-0.0, augustus_masked-scaffold27706-abinit-gene-0.0, augustus_masked-scaffold27745-abinit-gene-0.1, augustus_masked-scaffold27779-abinit-gene-0.0, augustus_masked-scaffold27863-abinit-gene-0.2, augustus_masked-scaffold27886-abinit-gene-0.0, augustus_masked-scaffold27886-abinit-gene-0.1, augustus_masked-scaffold27915-abinit-gene-0.0, augustus_masked-scaffold27925-abinit-gene-0.0, augustus_masked-scaffold27982-abinit-gene-0.0, augustus_masked-scaffold27996-abinit-gene-0.0, augustus_masked-scaffold28128-abinit-gene-0.0, augustus_masked-scaffold28244-abinit-gene-0.2, augustus_masked-scaffold28559-abinit-gene-0.0, augustus_masked-scaffold28594-abinit-gene-0.0, augustus_masked-scaffold28644-abinit-gene-0.0, augustus_masked-scaffold28698-abinit-gene-0.1, augustus_masked-scaffold28716-abinit-gene-0.0, augustus_masked-scaffold28759-abinit-gene-0.0,
augustus_masked-scaffold28854-abinit-gene-0.0, augustus_masked-scaffold28953-abinit-gene-0.0, augustus_masked-scaffold29067-abinit-gene-0.0, augustus_masked-scaffold29502-abinit-gene-0.0, augustus_masked-scaffold29549-abinit-gene-0.0, augustus_masked-scaffold29722-abinit-gene-0.0, augustus_masked-scaffold29797-abinit-gene-0.0, augustus_masked-scaffold29917-abinit-gene-0.0, augustus_masked-scaffold29945-abinit-gene-0.0, augustus_masked-scaffold29952-abinit-gene-0.0, augustus_masked-scaffold30047-abinit-gene-0.0, augustus_masked-scaffold30221-abinit-gene-0.0, augustus_masked-scaffold30364-abinit-gene-0.0, augustus_masked-scaffold30392-abinit-gene-0.0, augustus_masked-scaffold30513-abinit-gene-0.0, augustus_masked-scaffold30564-abinit-gene-0.0, augustus_masked-scaffold30603-abinit-gene-0.1, augustus_masked-scaffold30638-abinit-gene-0.1, augustus_masked-scaffold30658-abinit-gene-0.0, augustus_masked-scaffold30794-abinit-gene-0.0, augustus_masked-scaffold30859-abinit-gene-0.0, augustus_masked-scaffold30916-abinit-gene-0.0, augustus_masked-scaffold30944-abinit-gene-0.0, augustus_masked-scaffold31025-abinit-gene-0.0, augustus_masked-scaffold31128-abinit-gene-0.0,
augustus_masked-scaffold31275-abinit-gene-0.0, augustus_masked-scaffold31283-abinit-gene-0.0, augustus_masked-scaffold31339-abinit-gene-0.0, augustus_masked-scaffold31575-abinit-gene-0.0, augustus_masked-scaffold31736-abinit-gene-0.0, augustus_masked-scaffold31758-abinit-gene-0.0, augustus_masked-scaffold31865-abinit-gene-0.0, augustus_masked-scaffold32015-abinit-gene-0.0, augustus_masked-scaffold32267-abinit-gene-0.1, augustus_masked-scaffold32357-abinit-gene-0.0, augustus_masked-scaffold32491-abinit-gene-0.0, augustus_masked-scaffold32568-abinit-gene-0.0, augustus_masked-scaffold32577-abinit-gene-0.1, augustus_masked-scaffold33204-abinit-gene-0.0, augustus_masked-scaffold33255-abinit-gene-0.0, augustus_masked-scaffold33649-abinit-gene-0.0, augustus_masked-scaffold33676-abinit-gene-0.0, augustus_masked-scaffold33771-abinit-gene-0.0, augustus_masked-scaffold33800-abinit-gene-0.0, augustus_masked-scaffold34679-abinit-gene-0.0, augustus_masked-scaffold34856-abinit-gene-0.0, augustus_masked-scaffold34877-abinit-gene-0.0, augustus_masked-scaffold35588-abinit-gene-0.0, augustus_masked-scaffold35604-abinit-gene-0.0, augustus_masked-scaffold35840-abinit-gene-0.0,
augustus_masked-scaffold36019-abinit-gene-0.0, augustus_masked-scaffold36036-abinit-gene-0.0, augustus_masked-scaffold36235-abinit-gene-0.0, augustus_masked-scaffold36249-abinit-gene-0.0, augustus_masked-scaffold36471-abinit-gene-0.0, augustus_masked-scaffold36486-abinit-gene-0.0, augustus_masked-scaffold36525-abinit-gene-0.0, augustus_masked-scaffold36798-abinit-gene-0.0, augustus_masked-scaffold37414-abinit-gene-0.0, augustus_masked-scaffold37576-abinit-gene-0.0, augustus_masked-scaffold37781-abinit-gene-0.0, augustus_masked-scaffold37796-abinit-gene-0.0, augustus_masked-scaffold38126-abinit-gene-0.0, augustus_masked-scaffold38177-abinit-gene-0.0, augustus_masked-scaffold38799-abinit-gene-0.0, augustus_masked-scaffold39160-abinit-gene-0.0, augustus_masked-scaffold39334-abinit-gene-0.0, augustus_masked-scaffold39431-abinit-gene-0.0, augustus_masked-scaffold39621-abinit-gene-0.0, augustus_masked-scaffold40268-abinit-gene-0.0, augustus_masked-scaffold40472-abinit-gene-0.0, augustus_masked-scaffold40588-abinit-gene-0.0, augustus_masked-scaffold40753-abinit-gene-0.0, augustus_masked-scaffold41151-abinit-gene-0.0, g1,
g10007, g10009, g10014, g10019, g10020, g10025, g10026, g10029, g10032, g10033, g10040, g10045, g10046, g10072, g10075, g10077, g1008, g10080, g10081, g10085, g10087, g10089, g10091, g10097, g10099,
g101, g10102, g10106, g10108, g10109, g10112, g10113, g10119, g10133, g1014, g10140, g10141, g10142, g10147, g10148, g1015, g10151, g10152, g10154, g10156, g10159, g10175, g10177, g10183, g1019,
g10196, g102, g10211, g10212, g10213, g10214, g10216, g10218, g1022, g10223, g10226, g10231, g10240, g10246, g10247, g10248, g1025, g10254, g10257, g10259, g10270, g10274, g10275, g10276, g10280,
g10281, g10284, g10286, g10288, g10289, g1029, g10292, g10295, g10296, g10298, g10303, g10304, g10309, g10312, g10313, g10314, g10318, g10327, g10331, g10335, g10344, g10345, g10346, g10350, g10351,
g10352, g10355, g10358, g10359, g10360, g10363, g1037, g10370, g10376, g1038, g10383, g1039, g10394, g10396, g10404, g10410, g10416, g1042, g10424, g10432, g10433, g10438, g1044, g10440, g10443,
g10444, g10451, g10453, g10455, g10460, g10462, g10464, g10470, g10471, g10474, g10478, g10479, g10481, g10492, g10495, g10499, g10500, g10504, g10505, g10507, g10509, g10511, g10515, g10517, g10518,
g1052, g10524, g10525, g10528, g1053, g10531, g10537, g10539, g10543, g10544, g10546, g10559, g1056, g10561, g10566, g1057, g10572, g10573, g10580, g10587, g10588, g10589, g10591, g10593, g10594,
g106, g10602, g10603, g10605, g10609, g10612, g10618, g10622, g10623, g10625, g10629, g10632, g10638, g10639, g1064, g10642, g10647, g10651, g10654, g10657, g10662, g10666, g10667, g10669, g10671,
g10672, g10675, g10685, g10688, g10693, g10695, g107, g10701, g10706, g1071, g10714, g10723, g10733, g10736, g10742, g10749, g10751, g10752, g10754, g10759, g10770, g10772, g10775, g10784, g10786,
g10787, g10788, g1079, g10790, g10791, g10797, g10798, g10799, g10808, g1081, g10816, g10822, g10824, g10826, g10827, g10829, g1083, g10837, g1084, g10843, g10845, g10846, g10850, g10855, g10856,
g10857, g10864, g10865, g10879, g10881, g10882, g10889, g10895, g10897, g10905, g10911, g10915, g10916, g10919, g10920, g10921, g10931, g10934, g10935, g1094, g10940, g10944, g1095, g10950, g10951,
g10956, g10957, g10958, g10964, g1097, g10974, g10977, g10979, g10983, g10984, g10986, g10987, g1099, g11001, g11006, g11017, g1102, g11022, g11023, g11024, g11028, g11032, g11034, g11039, g1104,
g11042, g11045, g11046, g11054, g11057, g11066, g1107, g11082, g11083, g11103, g11104, g11110, g11117, g11119, g11122, g11129, g11138, g11156, g11158, g1116, g11161, g11169, g11174, g11175, g11180,
g11183, g11186, g1119, g11197, g11198, g11201, g11202, g11203, g11204, g11205, g11209, g11214, g11216, g11217, g11220, g11227, g11229, g11231, g11232, g11236, g11238, g11239, g11241, g11243, g11244,
g11250, g11251, g11253, g11254, g11260, g11263, g11270, g11273, g11274, g1128, g11280, g11282, g11284, g11285, g1129, g11290, g11291, g11292, g11293, g11294, g11295, g11297, g11301, g11303, g11308,
g1131, g11314, g11318, g11326, g11331, g11340, g1136, g11364, g1137, g11371, g11373, g11375, g11386, g11389, g11392, g11400, g11401, g11408, g11410, g11411, g11415, g11416, g11423, g11428, g11435,
g11441, g11443, g11447, g11450, g11454, g11459, g11470, g11472, g11478, g11486, g11498, g1150, g11500, g11510, g11511, g11513, g11515, g1152, g11520, g11521, g11527, g1153, g11534, g11537, g11543,
g11557, g11558, g11563, g11569, g1157, g11571, g11572, g11579, g11589, g11590, g11599, g11605, g11608, g11609, g11615, g11617, g1162, g11624, g11629, g11630, g11634, g11635, g11637, g11644, g11646,
g1165, g11650, g11653, g11654, g11658, g11661, g11664, g11666, g11675, g11676, g11677, g11684, g11695, g11696, g11698, g11699, g11703, g11706, g11707, g11709, g11710, g11711, g11717, g11721, g11728,
g11729, g11730, g11735, g11742, g11744, g11746, g11752, g11759, g11761, g11762, g11764, g11765, g11772, g11774, g11781, g11782, g11784, g11785, g11787, g11789, g11797, g118, g1180, g11801, g11802,
g11805, g1181, g11810, g11820, g11828, g1183, g11831, g11839, g11845, g1185, g11850, g11851, g11854, g11856, g11860, g11865, g11867, g11871, g1188, g11882, g11883, g11884, g11885, g11889, g1189,
g11890, g11892, g11893, g11897, g11902, g11903, g11909, g11913, g11914, g11919, g11920, g11923, g11924, g11928, g11932, g11937, g11941, g11944, g11946, g11950, g11953, g11955, g11956, g11963, g11971,
g11973, g11974, g11976, g11979, g1198, g11981, g11988, g1199, g11990, g11991, g11993, g11995, g1200, g12002, g12010, g12013, g12019, g12020, g12024, g12026, g12028, g1203, g12031, g12034, g12035,
g12036, g12041, g12048, g1205, g12053, g12060, g12063, g12067, g12069, g12073, g12074, g12077, g12080, g12081, g12087, g12089, g1209, g12090, g12098, g12101, g12102, g12103, g12114, g1212, g12122,
g12124, g12125, g1213, g12131, g12132, g12142, g12147, g1215, g12157, g12161, g12163, g12167, g12171, g12177, g1218, g12180, g12181, g12184, g12186, g12187, g1219, g12194, g12197, g12199, g1220,
g12207, g12209, g1221, g12221, g12230, g12231, g12234, g1225, g12250, g12252, g12256, g12258, g12259, g12260, g12264, g12269, g1227, g12272, g1228, g12283, g12286, g12290, g12293, g12294, g12296,
g12297, g12298, g12299, g12300, g12302, g12303, g12305, g1231, g12316, g12319, g12320, g12321, g12326, g12327, g12330, g12331, g12336, g1234, g12340, g12344, g12346, g1235, g12353, g12354, g12355,
g1236, g12360, g12362, g12363, g12365, g1237, g12370, g12371, g12373, g12377, g1238, g12386, g12388, g12390, g12397, g124, g12405, g12408, g12411, g12414, g12415, g12418, g12422, g12427, g12428,
g1243, g12432, g12434, g1244, g12443, g12449, g1245, g12458, g12472, g12473, g12474, g12475, g12476, g12481, g12486, g12487, g12492, g12494, g12498, g12507, g12512, g12514, g12522, g12531, g12532,
g12535, g12536, g12540, g12543, g12544, g12548, g12554, g12557, g12558, g12561, g12566, g12578, g12580, g12583, g12588, g12589, g1259, g12593, g12597, g12599, g12605, g12609, g12614, g12616, g12621,
g12625, g12626, g12627, g12628, g1263, g12638, g12639, g12648, g12649, g12652, g12654, g12655, g12656, g12661, g12672, g12673, g12675, g12679, g12681, g12688, g12689, g12694, g12701, g12702, g12708,
g12709, g12732, g12733, g12742, g12745, g12747, g12752, g12766, g12791, g12801, g12819, g12826, g12834, g12840, g12842, g12844, g12865, g12866, g12868, g12870, g12871, g12874, g12877, g1288, g12883,
g12884, g1289, g12890, g12901, g12906, g12907, g12908, g1291, g12911, g1292, g12922, g12924, g12930, g12931, g12935, g12937, g12939, g12947, g12951, g12956, g12957, g12959, g12960, g12962, g12965,
g12966, g12970, g12981, g12988, g12990, g12991, g12992, g12995, g12998, g13008, g13016, g13021, g13022, g13026, g13029, g13031, g13032, g13037, g13039, g13046, g1305, g13051, g13060, g13061, g13065,
g13066, g13069, g13072, g13075, g13079, g13084, g13085, g13088, g1309, g13093, g13095, g1310, g13109, g13112, g13114, g13117, g13119, g13121, g13122, g13129, g1313, g13134, g13135, g13136, g13138,
g13145, g13146, g13149, g1315, g13152, g13153, g13154, g13157, g13158, g1316, g13161, g13162, g13164, g1317, g13170, g13176, g13177, g1318, g13180, g13188, g13191, g13194, g13196, g1320, g13202
